Organism: Salvia bowleyana
Source: MapMan bin assignment (PLAZA 5.0)

De novo (1):
SalBow6G0126

Salvage (1):
SalBow3G3533

MapMan bin: Carbohydrate metabolism > nucleotide sugar biosynthesis > GDP-L-fucose biosynthesis
Identifier: 3.13.2
Parent bin: Carbohydrate metabolism > nucleotide sugar biosynthesis
Child terms with annotated genes: Carbohydrate metabolism > nucleotide sugar biosynthesis > GDP-L-fucose biosynthesis > de novo biosynthesis (1); Carbohydrate metabolism > nucleotide sugar biosynthesis > GDP-L-fucose biosynthesis > salvage biosynthesis (1)
